Organism: Digitaria exilis
Source: MapMan bin assignment (PLAZA 5.0)

Genes assigned to this bin (2):
- Dexi4A01G0006610
- Dexi4B01G0006960

MapMan bin: DNA damage response > DNA-protein crosslink (DPC) repair > protein component peptidase (WSS1a)
Identifier: 14.10.2
Parent bin: DNA damage response > DNA-protein crosslink (DPC) repair
